Protein biosynthesis > organelle machinery > plastidial ribosome biogenesis > small ribosomal subunit proteome > component bS21c or bS21m
Marchantia polymorpha, MapMan bin assignment (MapMan store resource 538)

Identifier: 17.6.2.3.21
Parent bin: Protein biosynthesis > organelle machinery > plastidial ribosome biogenesis > small ribosomal subunit proteome

Genes assigned to this bin (2):
- mapoly0066s0099
- mapoly0090s0063
